A KEGG organism pathway
Organism: Nannospalax galili (Upper Galilee mountains blind mole rat) (Eukaryotes > Animals > Mammals > Rodents)
Derived from the reference map by orthology, which does not show that the pathway is active here.

Interactions and regulation (reference wiring, genes placed by orthology)
  Ghrh activates Ghrhr.
  Ghrhr activates Gnas/103741466 [GNAS].
  Gnas/103741466 [GNAS] activates Adcy1 group (Adcy1, Adcy2, Adcy3, Adcy4, Adcy5, Adcy6, Adcy7, Adcy8, Adcy9, Adcy10).
  Adcy1 group activates 3',5'-Cyclic AMP.
  3',5'-Cyclic AMP activates Prkacb/Prkaca.
  Prkacb/Prkaca activates Creb1 group (Creb1, Atf2, Atf4, Creb3l2, Creb3l3, Creb3, Creb3l1, Creb3l4, Creb5, Atf6b) by phosphorylation.
  Prkacb/Prkaca indirectly activates Cacna1s group (Cacna1s, Cacna1c, Cacna1d, Cacna1f).
  Creb1 group induces expression of Pou1f1 and Fos.
  Fos induces expression of 103744748 [GH].
  Pou1f1 induces expression of 103744748 [GH].
  Sst activates Sstr1 group (Sstr1, Sstr2, Sstr3, Sstr5).
  Sstr1 group activates Gnai1 group (Gnai1, Gnai3, Gnai2, 103724646 [GNAI]).
  Gnai1 group inhibits Adcy1 group.
  Ghrl activates Ghsr.
  Ghsr activates Gnaq/Gna11.
  Ghsr binds Mrap2.
  Gnaq/Gna11 activates Plcb1/Plcb3/Plcb2.
  Plcb1/Plcb3/Plcb2 activates Diacylglycerol and D-myo-Inositol 1,4,5-trisphosphate.
  Diacylglycerol activates Prkca/Prkcb/Prkcg.
  D-myo-Inositol 1,4,5-trisphosphate activates Itpr1/Itpr3.
  Calcium cation activates Prkca/Prkcb/Prkcg.
  Prkca/Prkcb/Prkcg activates Cacna1s group.
  103744748 [GH] activates Ghr.
  Ghr activates Jak2.
  Jak2 activates Plcg1/Plcg2/103725694 [PLCG2], Shc1 group (Shc1, Shc2, Shc3, Shc4), Stat1 group (Stat1, Stat3, Stat5a, Stat5b), Irs1 group (Irs1, Irs2, Irs4, 103733517 [IRS3]) and Ptk2.
  Plcg1/Plcg2/103725694 [PLCG2] activates Diacylglycerol and D-myo-Inositol 1,4,5-trisphosphate.
  Shc1 group activates Grb2.
  Grb2 activates Sos2/Sos1.
  Sos2/Sos1 activates Hras/Kras/Nras.
  Hras/Kras/Nras activates Raf1.
  Raf1 activates Map2k1/Map2k2 by phosphorylation.
  Map2k1/Map2k2 activates Mapk3/Mapk1 by phosphorylation.
  Mapk3/Mapk1 induces expression of Igf1, Junb, Socs1/Socs2/Socs3, Igfals, Fos and Igfbp3.
  Irs1 group activates Pik3r2 group (Pik3r2, Pik3r3, Pik3r1, Pik3cd, Pik3ca, Pik3cb).
  Pik3r2 group activates Akt3/Akt2/Akt1.
  Akt3/Akt2/Akt1 inhibits Gsk3b.
  Akt3/Akt2/Akt1 indirectly activates Mtor.
  Mtor induces expression of Igf1, Junb, Socs1/Socs2/Socs3, Igfals, Fos and Igfbp3.
  Gsk3b represses expression of Igf1, Junb, Socs1/Socs2/Socs3, Igfals, Fos and Igfbp3.
  Stat1 group induces expression of Igf1, Junb, Socs1/Socs2/Socs3, Igfals, Fos and Igfbp3.
  Ptk2 activates Bcar1 and Crk/Crkl.
  Crk/Crkl activates Map3k1.
  Map3k1 activates Map2k3/Map2k4/Map2k6 by phosphorylation.
  Map2k3/Map2k4/Map2k6 activates Mapk8/Mapk10/Mapk9 and Mapk12 group (Mapk12, Mapk11, Mapk13, Mapk14) by phosphorylation.
  Bcar1 activates Map3k1.

Genes
  Pik3cd (103733121): phosphatidylinositol-4,5-bisphosphate 3-kinase catalytic subunit delta [K00922; EC 2.7.1.153]
  Pik3ca (103738596): phosphatidylinositol-4,5-bisphosphate 3-kinase catalytic subunit alpha [K00922; EC 2.7.1.153]
  Pik3cb (103742946): phosphatidylinositol-4,5-bisphosphate 3-kinase catalytic subunit beta [K00922; EC 2.7.1.153]
  Plcg1 (103747244): phospholipase C gamma 1 [K01116; EC 3.1.4.11]
  Pik3r2 (103726879): phosphoinositide-3-kinase regulatory subunit 2 [K02649]
  Pik3r3 (103730305): phosphoinositide-3-kinase regulatory subunit 3 [K02649]
  Pik3r1 (103738715): phosphoinositide-3-kinase regulatory subunit 1 [K02649]
  Prkca (103742202): protein kinase C alpha [K02677; EC 2.7.11.13]
  Hras (103751075): HRas proto-oncogene, GTPase [K02833]
  Gsk3b (103741948): glycogen synthase kinase 3 beta [K03083; EC 2.7.11.26]
  Sos2 (103731514): SOS Ras/Rho guanine nucleotide exchange factor 2 [K03099]
  Sos1 (103743944): SOS Ras/Rac guanine nucleotide exchange factor 1 [K03099]
  Sstr1 (103734002): somatostatin receptor 1 [K04217]
  Sstr2 (103732776): somatostatin receptor 2 [K04218]
  Sstr3 (103748618): somatostatin receptor 3 [K04219]
  Sstr5 (103752408): somatostatin receptor 5 [K04221]
  Ghsr (103739878): growth hormone secretagogue receptor [K04284]
  Prkacb (103728095): protein kinase cAMP-activated catalytic subunit beta [K04345; EC 2.7.11.11]
  Prkaca (103751850): protein kinase cAMP-activated catalytic subunit alpha [K04345; EC 2.7.11.11]
  Grb2 (103732729): growth factor receptor bound protein 2 [K04364]
  Raf1 (103751450): Raf-1 proto-oncogene, serine/threonine kinase [K04366; EC 2.7.11.1]
  Map2k1 (103736801): mitogen-activated protein kinase kinase 1 [K04368; EC 2.7.12.2]
  Map2k2 (103737276): mitogen-activated protein kinase kinase 2 [K04369; EC 2.7.12.2]
  Mapk3 (103726390): mitogen-activated protein kinase 3 [K04371; EC 2.7.11.24]
  Mapk1 (103741442): mitogen-activated protein kinase 1 [K04371; EC 2.7.11.24]
  Atf4 (103748563): activating transcription factor 4 [K04374]
  Fos (103747342): Fos proto-oncogene, AP-1 transcription factor subunit [K04379]
  Map3k1 (103739909): mitogen-activated protein kinase kinase kinase 1 [K04416; EC 2.7.11.25]
  Map2k4 (103752052): mitogen-activated protein kinase kinase 4 [K04430; EC 2.7.12.2]
  Map2k3 (103724822): mitogen-activated protein kinase kinase 3 [K04432; EC 2.7.12.2]
  Map2k6 (103742218): mitogen-activated protein kinase kinase 6 [K04433; EC 2.7.12.2]
  Crk (103730505): CRK proto-oncogene, adaptor protein [K04438]
  Crkl (103741458): CRK like proto-oncogene, adaptor protein [K04438]
  Mapk8 (103735023): mitogen-activated protein kinase 8 [K04440; EC 2.7.11.24]
  Mapk10 (103748972): mitogen-activated protein kinase 10 [K04440; EC 2.7.11.24]
  Mapk9 (103749366): mitogen-activated protein kinase 9 [K04440; EC 2.7.11.24]
  Mapk12 (103735473): mitogen-activated protein kinase 12 [K04441; EC 2.7.11.24]
  Mapk11 (103735474): mitogen-activated protein kinase 11 [K04441; EC 2.7.11.24]
  Mapk13 (103739659): mitogen-activated protein kinase 13 [K04441; EC 2.7.11.24]
  Mapk14 (103739660): mitogen-activated protein kinase 14 [K04441; EC 2.7.11.24]
  Jak2 (103740979): Janus kinase 2 [K04447; EC 2.7.10.2]
  Atf2 (103751761): activating transcription factor 2 [K04450]
  Akt3 (103746884): AKT serine/threonine kinase 3 [K04456; EC 2.7.11.1]
  Akt2 (103750757): AKT serine/threonine kinase 2 [K04456; EC 2.7.11.1]
  Akt1 (103752536): AKT serine/threonine kinase 1 [K04456; EC 2.7.11.1]
  Ep300 (103743486): E1A binding protein p300 [K04498; EC 2.3.1.48]
  Crebbp (103744441): CREB binding protein [K04498; EC 2.3.1.48]
  Ghrhr (103729453): growth hormone releasing hormone receptor [K04584]
  103724646: guanine nucleotide-binding protein G(i) subunit alpha-2-like [K04630]
  Gnai1 (103732220): G protein subunit alpha i1 [K04630]
  Gnai3 (103747835): G protein subunit alpha i3 [K04630]
  Gnai2 (103750163): G protein subunit alpha i2 [K04630]
  103741466: neuroendocrine secretory protein 55 [K04632]
  Gnas (103741475): GNAS complex locus [K04632]
  Gnaq (103734421): guanine nucleotide-binding protein G(q) subunit alpha [K04634]
  Gna11 (103737243): G protein subunit alpha 11 [K04635]
  Stat3 (103735896): signal transducer and activator of transcription 3 [K04692]
  Socs1 (103731577): suppressor of cytokine signaling 1 [K04694]
  Socs2 (103726290): suppressor of cytokine signaling 2 [K04695]
  Socs3 (103747288): suppressor of cytokine signaling 3 [K04696]
  Cacna1c (103739378): calcium voltage-gated channel subunit alpha1 C [K04850]
  Cacna1d (103749025): calcium voltage-gated channel subunit alpha1 D [K04851]
  Cacna1f (103741673): calcium voltage-gated channel subunit alpha1 F [K04853]
  Cacna1s (103731814): calcium voltage-gated channel subunit alpha1 S [K04857]
  Itpr1 (103751203): inositol 1,4,5-trisphosphate receptor type 1 [K04958]
  Itpr3 (103739696): inositol 1,4,5-trisphosphate receptor type 3 [K04960]
  Ghr (103741346): growth hormone receptor [K05080]
  Sst (103750166): somatostatin [K05237]
  Ghrl (103751436): ghrelin/obestatin prepropeptide [K05254]
  Ghrh (103752031): growth hormone releasing hormone [K05260]
  103744748: somatotropin [K05438]
  Igf1 (103733723): insulin like growth factor 1 [K05459]
  Ptk2 (103748419): protein tyrosine kinase 2 [K05725; EC 2.7.10.2]
  Bcar1 (103725688): BCAR1, Cas family scaffolding protein [K05726]
  Plcb1 (103735195): phospholipase C beta 1 [K05858; EC 3.1.4.11]
  Plcb3 (103738797): phospholipase C beta 3 [K05858; EC 3.1.4.11]
  Plcb2 (103741502): phospholipase C beta 2 [K05858; EC 3.1.4.11]
  103725694: 1-phosphatidylinositol 4,5-bisphosphate phosphodiesterase gamma-2-like [K05859; EC 3.1.4.11]
  Plcg2 (103748739): 1-phosphatidylinositol 4,5-bisphosphate phosphodiesterase gamma-2 [K05859; EC 3.1.4.11]
  Creb1 (103744440): cAMP responsive element binding protein 1 [K05870]
  Shc1 (103751254): SHC adaptor protein 1 [K06279]
  Irs2 (103751690): insulin receptor substrate 2 [K07187]
  Mtor (103732897): mechanistic target of rapamycin [K07203; EC 2.7.11.1]
  Kras (103736717): KRAS proto-oncogene, GTPase [K07827]
  Nras (103734938): neuroblastoma RAS viral oncogene homolog [K07828]
  Adcy1 (103741433): adenylate cyclase 1 [K08041; EC 4.6.1.1]
  Adcy2 (103735350): adenylate cyclase 2 [K08042; EC 4.6.1.1]
  Adcy3 (103746460): adenylate cyclase 3 [K08043; EC 4.6.1.1]
  Adcy4 (103739411): adenylate cyclase 4 [K08044; EC 4.6.1.1]
  Adcy5 (103741989): adenylate cyclase 5 [K08045; EC 4.6.1.1]
  Adcy6 (103750558): adenylate cyclase 6 [K08046; EC 4.6.1.1]
  Adcy7 (103730120): adenylate cyclase 7 [K08047; EC 4.6.1.1]
  Adcy8 (103743923): adenylate cyclase 8 [K08048; EC 4.6.1.1]
  Adcy9 (103744458): adenylate cyclase 9 [K08049; EC 4.6.1.1]
  Junb (103751883): JunB proto-oncogene, AP-1 transcription factor subunit [K09028]
  Creb5 (103740829): cAMP responsive element binding protein 5 [K09047]
  Creb3l2 (103726130): cAMP responsive element binding protein 3 like 2 [K09048]
  Creb3l3 (103737277): cAMP responsive element binding protein 3 like 3 [K09048]
  Creb3 (103741536): cAMP responsive element binding protein 3 [K09048]
  Creb3l1 (103748795): cAMP responsive element binding protein 3 like 1 [K09048]
  Creb3l4 (103751688): cAMP responsive element binding protein 3 like 4 [K09048]
  Atf6b (103724413): activating transcription factor 6 beta [K09049]
  Pou1f1 (103733426): POU class 1 homeobox 1 [K09363]
  Igfbp3 (103741431): insulin like growth factor binding protein 3 [K10138]
  Stat1 (103736156): signal transducer and activator of transcription 1 [K11220]
  Stat5a (103735895): signal transducer and activator of transcription 5A [K11223]
  Stat5b (103735893): signal transducer and activator of transcription 5B [K11224]
  Adcy10 (103731060): adenylate cyclase 10, soluble [K11265; EC 4.6.1.1]
  Irs1 (103727788): insulin receptor substrate 1 [K16172]
  Igfals (103752435): insulin like growth factor binding protein acid labile subunit [K17256]
  103733517: insulin receptor substrate 3 [K17445]
  Irs4 (103750027): insulin receptor substrate 4 [K17446]
  Shc2 (103737407): SHC adaptor protein 2 [K17447]
  Shc3 (103726215): SHC adaptor protein 3 [K17448]
  Shc4 (103733036): SHC adaptor protein 4 [K17449]
  Prkcb (103746928): protein kinase C beta [K19662; EC 2.7.11.13]
  Prkcg (103729666): protein kinase C gamma [K19663; EC 2.7.11.13]
  Mrap2 (103751976): melanocortin-2 receptor accessory protein 2 [K25968]

Name of this pathway: Growth hormone synthesis, secretion and action - Nannospalax galili (Upper Galilee mountains blind mole rat)
KEGG pathway ngi04935
Class: Organismal Systems > Endocrine system
